Organism: Mycobacterium [tuberculosis] TKK-01-0051. Proteins placed by automatic annotation (unreviewed entries).

Sub-pathway: phosphatidylethanolamine from CDP-diacylglycerol
Step 2 of 2: phosphatidylserine decarboxylase (EC 4.1.1.65). Genes: psd (K875_00895, A0A051UHB2)
  a 1,2-diacyl-sn-glycero-3-phospho-L-serine + H(+) = a 1,2-diacyl-sn-glycero-3-phosphoethanolamine + CO2 [RHEA:20828]

Pathway: phosphatidylethanolamine biosynthesis (phospholipid metabolism) in Mycobacterium [tuberculosis] TKK-01-0051.
